Organism: Micromonas commoda
Source: MapMan bin assignment (PLAZA 5.0)

Genes assigned to this bin (1):
- MCO05G323

MapMan bin: Chromatin organisation > post-translational histone modification > histone phosphorylation > protein kinase (MLK)
Identifier: 12.3.5.2
Parent bin: Chromatin organisation > post-translational histone modification > histone phosphorylation
